EMBL GEMs Gracilibacillus ureilyticus CGMCC 1 7727: Tyrosine, Tryptophan, and Phenylalanine Metabolism
Organism: Gracilibacillus ureilyticus CGMCC 1 7727
20 reactions and 24 genes.
The model file names no subsystems; reactions are grouped by the subsystem or pathway that their identifiers have in BiGG, VMH, KEGG or MetaCyc, so a group may be only a fragment of its pathway.

- D-Erythrose 4-phosphate + H2O + Phosphoenolpyruvate → 2-Dehydro-3-deoxy-D-arabino-heptonate 7-phosphate + Phosphate in the cytosol. 3-deoxy-D-arabino-heptulosonate 7-phosphate synthetase (EC 2.5.1.54), encoded by WP_089741818.1 or WP_089743342.1.
- 2-Dehydro-3-deoxy-D-arabino-heptonate 7-phosphate → 3-Dehydroquinate + Phosphate in the cytosol. 3-dehydroquinate synthase (EC 4.2.3.4), encoded by WP_089738333.1.
- 3-Dehydroquinate → 3-Dehydroshikimate + H2O in the cytosol. 3-dehydroquinate dehydratase, irreversible (EC 4.2.1.10), encoded by WP_089738544.1.
- 3-Dehydroshikimate + H+ + Nicotinamide adenine dinucleotide phosphate - reduced ⇌ Nicotinamide adenine dinucleotide phosphate + Shikimate in the cytosol. Shikimate dehydrogenase (EC 1.1.1.282), encoded by WP_089740697.1.
- ATP + Shikimate → ADP + H+ + Shikimate 5-phosphate in the cytosol. Shikimate kinase (EC 2.7.1.71), encoded by WP_089738563.1.
- Phosphoenolpyruvate + Shikimate 5-phosphate ⇌ 5-O-(1-Carboxyvinyl)-3-phosphoshikimate + Phosphate in the cytosol. 3-phosphoshikimate 1-carboxyvinyltransferase (EC 2.5.1.19), encoded by WP_089738851.1.
- 5-O-(1-Carboxyvinyl)-3-phosphoshikimate → Chorismate + Phosphate in the cytosol. Chorismate synthase (EC 4.2.3.5), encoded by WP_089738335.1.
- Chorismate + L-Glutamine → Anthranilate + L-Glutamate + H+ + Pyruvate in the cytosol. Anthranilate synthase (EC 4.1.3.27), encoded by WP_089740988.1 or (WP_089741559.1 and WP_089741560.1).
- Anthranilate + 5-Phospho-alpha-D-ribose 1-diphosphate → Diphosphate + N-(5-Phospho-D-ribosyl)anthranilate in the cytosol. Anthranilate phosphoribosyltransferase (EC 2.4.2.18), encoded by WP_089740988.1 or WP_089741557.1 or WP_089742062.1.
- N-(5-Phospho-D-ribosyl)anthranilate → 1-(2-Carboxyphenylamino)-1-deoxy-D-ribulose 5-phosphate in the cytosol. Phosphoribosylanthranilate isomerase (irreversible) (EC 5.3.1.24), encoded by WP_089741553.1.
- 1-(2-Carboxyphenylamino)-1-deoxy-D-ribulose 5-phosphate + H+ → C'-(3-Indolyl)-glycerol 3-phosphate + CO2 + H2O in the cytosol. Indole-3-glycerol-phosphate synthase (EC 4.1.1.48), encoded by WP_089740988.1 or WP_089741555.1.
- C'-(3-Indolyl)-glycerol 3-phosphate + L-Serine → Glyceraldehyde 3-phosphate + H2O + L-Tryptophan in the cytosol. Tryptophan synthase (indoleglycerol phosphate) (EC 4.2.1.20), encoded by WP_089741549.1 and WP_089741551.1.
- C'-(3-Indolyl)-glycerol 3-phosphate → Glyceraldehyde 3-phosphate + Indole in the cytosol. Tryptophan synthase (indoleglycerol phosphate) (EC 4.2.1.20), encoded by WP_089741549.1.
- Indole + L-Serine → H2O + L-Tryptophan in the cytosol. Tryptophan synthase (indole) (EC 4.2.1.20), encoded by WP_089741551.1.
- 2-Oxoglutarate + L-Phenylalanine ⇌ L-Glutamate + Phenylpyruvate in the cytosol. Phenylalanine transaminase (EC 2.6.1.9), encoded by WP_089738137.1 or WP_089738329.1 or WP_089739765.1.
- 2-Oxoglutarate + L-Tyrosine ⇌ 3-(4-Hydroxyphenyl)pyruvate + L-Glutamate in the cytosol. Tyrosine transaminase (EC 2.6.1.1, 2.6.1.5, 2.6.1.57), encoded by WP_089738137.1 or WP_089738329.1 or WP_089739765.1.
- Coenzyme A + Phenylpyruvate + Ferredoxin (oxidized form 4:2) ⇌ CO2 + H+ + Phenylacetyl-CoA + Ferredoxin (reduced form 4:2) in the cytosol. Indolepyruvate ferredoxin oxidoreductase (phenylpyvurate), no gene assigned.
- Chorismate → Prephenate in the cytosol. Chorismate mutase (EC 5.4.99.5), encoded by WP_089738331.1 or WP_089740759.1 or WP_089741818.1 or WP_089743342.1.
- Nicotinamide adenine dinucleotide + Prephenate → 3-(4-Hydroxyphenyl)pyruvate + CO2 + Nicotinamide adenine dinucleotide - reduced in the cytosol. Prephenate dehydrogenase (EC 1.3.1.12), encoded by WP_089738328.1.
- H+ + Prephenate → CO2 + H2O + Phenylpyruvate in the cytosol. Prephenate dehydratase (EC 4.2.1.91), encoded by WP_089740758.1.

Genes: WP_089740988.1, WP_089741557.1, WP_089742062.1, WP_089741559.1, WP_089741560.1, WP_089738331.1, WP_089740759.1, WP_089741818.1, WP_089743342.1, WP_089738335.1, WP_089738333.1, WP_089738544.1, WP_089741555.1, WP_089738137.1, WP_089738329.1, WP_089739765.1, WP_089738328.1, WP_089740758.1, WP_089741553.1, WP_089738851.1, WP_089740697.1, WP_089738563.1, WP_089741549.1, WP_089741551.1